Glycogen biosynthesis in Ciona intestinalis

Class: Glycan biosynthesis. Proteins placed by automatic annotation (unreviewed entries).

Member: glycogen(starch) synthase (EC 2.4.1.11). Genes: LOC100183713 (F7APZ8)
  [(1->4)-alpha-D-glucosyl](n) + UDP-alpha-D-glucose = [(1->4)-alpha-D-glucosyl](n+1) + UDP + H(+) [RHEA:18549]
Member: UTP--glucose-1-phosphate uridylyltransferase (EC 2.7.7.9). Genes: ENSCING00000015045.2 (F6X4W9), ENSCING00000007614.3 (L7N0T4)
  alpha-D-glucose 1-phosphate + UTP + H(+) = UDP-alpha-D-glucose + diphosphate [RHEA:19889]
